Thiamine diphosphate biosynthesis in Komagataella pastoris

Class: Cofactor biosynthesis. Proteins placed by automatic annotation (unreviewed entries).

Sub-pathway: thiamine diphosphate from thiamine
Step 1 of 1: thiamine diphosphokinase (EC 2.7.6.2). Genes: THI80 (ATY40_BA7500043, A0A1B2J752)
  thiamine + ATP = thiamine diphosphate + AMP + H(+) [RHEA:11576]

Sub-pathway: thiamine phosphate from 4-amino-2-methyl-5-diphosphomethylpyrimidine and 4-methyl-5-(2-phosphoethyl)-thiazole
Step 1 of 1: thiamine phosphate synthase (EC 2.5.1.3); hydroxyethylthiazole kinase (EC 2.7.1.50). Genes: THI6 (ATY40_BA7503682, A0A1B2JG36)
  4-methyl-5-(2-phosphooxyethyl)-thiazole + 4-amino-2-methyl-5-(diphosphooxymethyl)pyrimidine + H(+) = thiamine phosphate + diphosphate [RHEA:22328]
  2-(2-carboxy-4-methylthiazol-5-yl)ethyl phosphate + 4-amino-2-methyl-5-(diphosphooxymethyl)pyrimidine + 2 H(+) = thiamine phosphate + CO2 + diphosphate [RHEA:47848]
  2-[(2R,5Z)-2-carboxy-4-methylthiazol-5(2H)-ylidene]ethyl phosphate + 4-amino-2-methyl-5-(diphosphooxymethyl)pyrimidine + 2 H(+) = thiamine phosphate + CO2 + diphosphate [RHEA:47844]
  5-(2-hydroxyethyl)-4-methylthiazole + ATP = 4-methyl-5-(2-phosphooxyethyl)-thiazole + ADP + H(+) [RHEA:24212]

Not placed at a step:
Member. Genes: THI13 (ATY40_BA7503257, A0A1B2JAG9)
  N(6)-(pyridoxal phosphate)-L-lysyl-[4-amino-5-hydroxymethyl-2-methylpyrimidine phosphate synthase] + L-histidyl-[4-amino-5-hydroxymethyl-2-methylpyrimidine phosphate synthase] + 2 Fe(3+) + 4 H2O = L-lysyl-[4-amino-5-hydroxymethyl-2-methylpyrimidine phosphate synthase] + (2S)-2-amino-5-hydroxy-4-oxopentanoyl-[4-amino-5-hydroxymethyl-2-methylpyrimidine phosphate synthase] + 4-amino-2-methyl-5-(phosphooxymethyl)pyrimidine + 3-oxopropanoate + 2 Fe(2+) + 2 H(+) [RHEA:65756]
